NAD(+) biosynthesis in Staphylococcus aureus subsp. aureus NCTC 8325

Class: Cofactor biosynthesis. Proteins placed by automatic annotation (unreviewed entries).

Sub-pathway: nicotinate D-ribonucleotide from nicotinate
Step 1 of 1: nicotinate phosphoribosyltransferase (EC 6.3.4.21). Genes: SAOUHSC_02133 (Q2G235)
  5-phospho-alpha-D-ribose 1-diphosphate + nicotinate + ATP + H2O = nicotinate beta-D-ribonucleotide + ADP + phosphate + diphosphate [RHEA:36163]
